Iron-sulfur cluster biosynthesis in Pandoraea oxalativorans

Class: Cofactor biosynthesis. Proteins placed by automatic annotation (unreviewed entries).

Member: cysteine desulfurase (EC 2.8.1.7). Genes: iscS (MB84_13255, A0A0E3YDC4)
  (sulfur carrier)-H + L-cysteine = (sulfur carrier)-SH + L-alanine [RHEA:43892]
